A KEGG organism pathway
Organism: Glycine max (soybean) (Eukaryotes > Plants > Eudicots > Pea family)
The steps and any description are KEGG's general ones. This genome's genes are matched to them by orthology.

## Genes
- 100803263: ABC transporter A family member 1 [K05643]
- 100791034: ABC transporter B family member 28 isoform X1 [K05657]
- 100776122: ABC transporter B family member 11 [K05658; EC 7.6.2.2]
- 100777382: ABC transporter B family member 1 [K05658; EC 7.6.2.2]
- 100777713: ABC transporter B family member 4 isoform X1 [K05658; EC 7.6.2.2]
- 100777909: ABC transporter B family member 21 [K05658; EC 7.6.2.2]
- 100779000: ABC transporter B family member 6 [K05658; EC 7.6.2.2]
- 100780618: ABC transporter B family member 19 [K05658; EC 7.6.2.2]
- 100787093: ABC transporter B family member 13 [K05658; EC 7.6.2.2]
- 100788127: putative multidrug resistance protein [K05658; EC 7.6.2.2]
- 100788391: ABC transporter B family member 13 [K05658; EC 7.6.2.2]
- 100789116: ABC transporter B family member 20 [K05658; EC 7.6.2.2]
- 100789562: putative multidrug resistance protein [K05658; EC 7.6.2.2]
- 100791575: ABC transporter B family member 15 [K05658; EC 7.6.2.2]
- 100792531: ABC transporter B family member 9 [K05658; EC 7.6.2.2]
- 100797124: ABC transporter B family member 19 isoform X1 [K05658; EC 7.6.2.2]
- 100798707: ABC transporter B family member 4 isoform X1 [K05658; EC 7.6.2.2]
- 100799399: ABC transporter B family member 20 [K05658; EC 7.6.2.2]
- 100799760: ABC transporter B family member 21 [K05658; EC 7.6.2.2]
- 100800034: ABC transporter B family member 4 [K05658; EC 7.6.2.2]
- 100800293: ABC transporter B family member 11 [K05658; EC 7.6.2.2]
- 100801088: putative ABC transporter B family member 8 [K05658; EC 7.6.2.2]
- 100801771: ABC transporter B family member 9 [K05658; EC 7.6.2.2]
- 100802547: ABC transporter B family member 11 [K05658; EC 7.6.2.2]
- 100804664: putative multidrug resistance protein [K05658; EC 7.6.2.2]
- 100806508: ABC transporter B family member 1 isoform X1 [K05658; EC 7.6.2.2]
- 100807709: ABC transporter B family member 15-like [K05658; EC 7.6.2.2]
- 100808241: ABC transporter B family member 15 isoform X1 [K05658; EC 7.6.2.2]
- 100808766: ABC transporter B family member 15 isoform X1 [K05658; EC 7.6.2.2]
- 100809399: ABC transporter B family member 15 [K05658; EC 7.6.2.2]
- 100809752: ABC transporter B family member 2 isoform X1 [K05658; EC 7.6.2.2]
- 100810688: ABC transporter B family member 2 [K05658; EC 7.6.2.2]
- 100814667: ABC transporter B family member 1 [K05658; EC 7.6.2.2]
- 100816700: ABC transporter B family member 19 [K05658; EC 7.6.2.2]
- 100817829: ABC transporter B family member 1 [K05658; EC 7.6.2.2]
- 100818527: ABC transporter B family member 11 [K05658; EC 7.6.2.2]
- 100819045: ABC transporter B family member 2 [K05658; EC 7.6.2.2]
- 100819207: putative ABC transporter B family member 8 [K05658; EC 7.6.2.2]
- 100819266: ABC transporter B family member 20 [K05658; EC 7.6.2.2]
- 102660078: ABC transporter B family member 21 [K05658; EC 7.6.2.2]
- 100779975: ABC transporter B family member 25, mitochondrial isoform X1 [K05662]
- 100787870: ABC transporter B family member 25, mitochondrial [K05662]
- 100786761: LOW QUALITY PROTEIN: uncharacterized protein LOC100786761 [K05666]
- 100814181: ABC transporter C family member 13 isoform X1 [K05674]
- 100776279: ABC transporter G family member 14 [K05681]
- 100776372: ABC transporter G family member 10 [K05681]
- 100777598: ABC transporter G family member 15 [K05681]
- 100777652: ABC transporter G family member 23 [K05681]
- 100778955: ABC transporter G family member STR2-like [K05681]
- 100780191: ABC transporter G family member 14 [K05681]
- 100781319: ABC transporter G family member 20 [K05681]
- 100783696: ABC transporter G family member 21 [K05681]
- 100783883: ABC transporter G family member 23 [K05681]
- 100784793: ABC transporter G family member 1 isoform X1 [K05681]
- 100785858: ABC transporter G family member 1 [K05681]
- 100788256: ABC transporter G family member 7 [K05681]
- 100788651: ABC transporter G family member 15 [K05681]
- 100789571: ABC transporter G family member 1 isoform X2 [K05681]
- 100789722: ABC transporter G family member 5 [K05681]
- 100790102: ABC transporter G family member 1 [K05681]
- 100790313: ABC transporter G family member STR [K05681]
- 100790712: ABC transporter G family member 8 [K05681]
- 100792425: ABC transporter G family member 1 [K05681]
- 100792958: ABC transporter G family member 1 [K05681]
- 100792991: ABC transporter G family member 21 [K05681]
- 100794527: ABC transporter G family member 2 [K05681]
- 100794774: ABC transporter G family member 14 [K05681]
- 100796008: ABC transporter G family member 22 isoform X1 [K05681]
- 100798801: ABC transporter G family member 22 isoform X2 [K05681]
- 100800295: ABC transporter G family member 9 [K05681]
- 100800934: ABC transporter G family member 22 isoform X1 [K05681]
- 100802030: ABC transporter G family member 22 isoform X1 [K05681]
- 100803426: ABC transporter G family member 20 [K05681]
- 100803658: ABC transporter G family member 6 [K05681]
- 100803731: ABC transporter G family member 11 [K05681]
- 100804809: ABC transporter G family member STR2 [K05681]
- 100806094: ABC transporter G family member 26 [K05681]
- 100806806: ABC transporter G family member 15 [K05681]
- 100807692: ABC transporter G family member 15 isoform X2 [K05681]
- 100807754: ABC transporter G family member 10 [K05681]
- 100810165: ABC transporter G family member 21 [K05681]
- 100811164: ABC transporter G family member 5 [K05681]
- 100812127: ABC transporter G family member 25 [K05681]
- 100812367: ABC transporter G family member 25 [K05681]
- 100812397: ABC transporter G family member 9 [K05681]
- 100813462: ABC transporter G family member 1 [K05681]
- 100815259: ABC transporter G family member 26 [K05681]
- 100816135: ABC transporter G family member 9 [K05681]
- 100816389: ABC transporter G family member 11 [K05681]
- 100819497: ABC transporter G family member STR [K05681]
- 100820615: ABC transporter G family member 11-like [K05681]
- 102665974: ABC transporter G family member 5 [K05681]
- 112998761: ABC transporter G family member 1 isoform X1 [K05681]
- 121172640: ABC transporter G family member 5-like [K05681]
- 100777295: pleiotropic drug resistance protein 1 [K08711]
- 100779615: pleiotropic drug resistance protein 3 isoform X4 [K08711]
- 100783377: pleiotropic drug resistance protein 1 isoform X1 [K08711]
- 100783980: pleiotropic drug resistance protein 3 isoform X1 [K08711]
- 100784281: pleiotropic drug resistance protein 1 [K08711]
- 100785375: ABC transporter G family member 32 [K08711]
- 100786482: ABC transporter G family member 39 isoform X2 [K08711]
- 100786666: pleiotropic drug resistance protein 2 isoform X2 [K08711]
- 100787175: pleiotropic drug resistance protein 2 [K08711]
- 100787814: pleiotropic drug resistance protein 1 [K08711]
- 100788067: pleiotropic drug resistance protein 2 isoform X1 [K08711]
- 100790545: ABC transporter G family member 39-like [K08711]
- 100791069: ABC transporter G family member 39-like [K08711]
- 100791601: pleiotropic drug resistance protein 1 [K08711]
- 100793825: pleiotropic drug resistance protein 1 [K08711]
- 100798588: ABC transporter G family member 36 [K08711]
- 100800368: pleiotropic drug resistance protein 1 [K08711]
- 100801386: ABC transporter G family member 36 isoform X1 [K08711]
- 100804030: pleiotropic drug resistance protein 1 [K08711]
- 100805373: ABC transporter G family member 31 [K08711]
- 100806025: ABC transporter G family member 36 [K08711]
- 100810505: pleiotropic drug resistance protein 1-like [K08711]
- 100812888: pleiotropic drug resistance protein 1 [K08711]
- 100813417: pleiotropic drug resistance protein 1 [K08711]
- 100815093: pleiotropic drug resistance protein 1 isoform X1 [K08711]
- 100815197: pleiotropic drug resistance protein 1 [K08711]
- 100815410: ABC transporter G family member 32 isoform X1 [K08711]
- 100816324: ABC transporter G family member 31 [K08711]
- 100819411: pleiotropic drug resistance protein 3 isoform X2 [K08711]
- PDR12 (732607): PDR-like ABC-transporter [K08711]
- 100786592: ABC transporter D family member 1 isoform X2 [K25819; EC 7.6.2.4]
- 100791623: ABC transporter D family member 1 [K25819; EC 7.6.2.4]
- 100796571: ABC transporter D family member 1 isoform X1 [K25819; EC 7.6.2.4]
- 100813765: ABC transporter D family member 1 [K25819; EC 7.6.2.4]

Name of this pathway: ABC transporters - Glycine max (soybean)
KEGG pathway gmx02010
Class: Environmental Information Processing > Membrane transport

The ATP-binding cassette (ABC) transporters form one of the largest known protein families, and are widespread in bacteria, archaea, and eukaryotes. They couple ATP hydrolysis to active transport of a wide variety of substrates such as ions, sugars, lipids, sterols, peptides, proteins, and drugs. The structure of a prokaryotic ABC transporter usually consists of three components; typically two integral membrane proteins each having six transmembrane segments, two peripheral proteins that bind and hydrolyze ATP, and a periplasmic (or lipoprotein) substrate-binding protein. Many of the genes for the three components form operons as in fact observed in many bacterial and archaeal genomes. On the other hand, in a typical eukaryotic ABC transporter, the membrane spanning protein and the ATP-binding protein are fused, forming a multi-domain protein with the membrane-spanning domain (MSD) and the nucleotide-binding domain (NBD).
